# D-Amino acid metabolism - Astur gentilis (Northern goshawk)
KEGG pathway agen00470
Organism: Astur gentilis (Northern goshawk) (Eukaryotes > Animals > Birds > Accipitriformes)
Projected from a reference pathway through KEGG orthologs, so not all of it need apply to this organism.
Only part of this genome's gene assignments is listed here.
Class: Metabolism > Metabolism of other amino acids

[Reactions]
cis-4-Hydroxy-D-proline => 1-Pyrroline-4-hydroxy-2-carboxylate. cis-4-Hydroxy-D-proline + Oxygen <=> 1-Pyrroline-4-hydroxy-2-carboxylate + Hydrogen peroxide (R04221, EC 1.4.3.3). Catalysed by D-amino-acid oxidase: DAO (126041210).
D-Ornithine => 5-Amino-2-oxopentanoic acid. D-Ornithine + H2O + Oxygen <=> 5-Amino-2-oxopentanoic acid + Ammonia + Hydrogen peroxide (R02457, EC 1.4.3.3). Catalysed by D-amino-acid oxidase: DAO.
D-Arginine => 5-Guanidino-2-oxopentanoate. D-Arginine + H2O + Oxygen <=> 5-Guanidino-2-oxopentanoate + Ammonia + Hydrogen peroxide (R02923, EC 1.4.3.3). Catalysed by D-amino-acid oxidase: DAO.
D-Aspartate => Oxaloacetate. D-Aspartate + H2O + Oxygen <=> Oxaloacetate + Ammonia + Hydrogen peroxide (R00359, EC 1.4.3.1). Catalysed by D-aspartate oxidase: DDO (126046191).
D-Glutamine => D-Glutamate. D-Glutamine + H2O <=> D-Glutamate + Ammonia (R01579, EC 3.5.1.2). Catalysed by glutaminase: GLS (126042757).
D-Glutamate => 5-Oxo-D-proline. D-Glutamate <=> 5-Oxo-D-proline + H2O (R01583, EC 4.2.1.48). Catalysed by D-glutamate cyclase: DGLUCY (126050526).
L-Serine <=> D-Serine (R00589, EC 5.1.1.18). Catalysed by serine racemase: SRR (126039918).
D-Serine <=> Pyruvate. D-Serine <=> Pyruvate + Ammonia (R00221, EC 4.3.1.18). Catalysed by D-serine ammonia-lyase: 126037916.
D-Proline => 1-Pyrroline-2-carboxylate. D-Proline + Oxygen <=> 1-Pyrroline-2-carboxylate + Hydrogen peroxide (R02894, EC 1.4.3.3). Catalysed by D-amino-acid oxidase: DAO.
